AGORA2 Bacteroides fragilis BOB25: Valine, leucine, and isoleucine metabolism
Organism: Bacteroides fragilis BOB25
23 reactions and 13 genes.

reaction | equation | compartment | EC | gene rule | PMID
(R)-2,3-Dihydroxy-3-methylpentanoate:NADP+ oxidoreductase | (R)-2,3-Dihydroxy-3-methylpentanoate + NADP+ <-> (R)-3-Hydroxy-3-methyl-2-oxopentanoate + H+ + NADPH | cytosol | 1.1.1.86 | Bacteroides_fragilis_BOB25__.RAST.CDS.3648 | -
(S)-2-Aceto-2-hydroxybutanoate isomerase | (S)-2-Aceto-2-hydroxybutanoate <-> (R)-3-Hydroxy-3-methyl-2-oxopentanoate | cytosol | 1.1.1.86, 5.4.99.3 | Bacteroides_fragilis_BOB25__.RAST.CDS.3648 | -
dihydroxy-acid dehydratase (2,3-dihydroxy-3-methylbutanoate) | (R)-2,3-Dihydroxy-3-methylbutanoate -> 3-methyl-2-oxobutanoate + H2O | cytosol | 4.2.1.9 | Bacteroides_fragilis_BOB25__.RAST.CDS.3653 | -
3-methyl-2-oxobutanoate synthase | 3-Carboxy-3-hydroxy-4-methylpentanoate + CoA + H+ <-> 3-methyl-2-oxobutanoate + Acetyl-CoA + H2O | cytosol | 2.3.3.13, 4.1.3.12 | Bacteroides_fragilis_BOB25__.RAST.CDS.3342 | -
Valine Transaminase | 2-Oxoglutarate + L-valine <-> 3-methyl-2-oxobutanoate + L-glutamate | cytosol | 2.6.1.42, 2.6.1.6 | Bacteroides_fragilis_BOB25__.RAST.CDS.3891 | -
Isoleucine Transaminase | 2-Oxoglutarate + L-isoleucine <-> 3-methyl-2-oxopentanoate + L-glutamate | cytosol | 2.6.1.42 | Bacteroides_fragilis_BOB25__.RAST.CDS.3891 | -
2-oxoisovalerate dehydrogenase (acylating; 3-methyl-2-oxopentanoate) | 3-methyl-2-oxopentanoate + CoA + NAD+ -> 2-methylbutanoyl-CoA(4-) + CO2 + NADH | cytosol | 1.2.1.25 | - | -
Leucine Transaminase | 2-Oxoglutarate + L-leucine <-> 4-methyl-2-oxopentanoate + L-glutamate | cytosol | 2.6.1.42, 2.6.1.6, 2.6.1.67 | Bacteroides_fragilis_BOB25__.RAST.CDS.3891 | -
2-oxoisovalerate dehydrogenase (acylating; 4-methyl-2-oxopentaoate) | 4-methyl-2-oxopentanoate + CoA + NAD+ <-> CO2 + Isovaleryl-CoA + NADH | cytosol | 1.2.1.25 | - | -
Dihydroxy-acid dehydratase (2,3-dihydroxy-3-methylpentanoate) | (R)-2,3-Dihydroxy-3-methylpentanoate -> 3-methyl-2-oxopentanoate + H2O | cytosol | 4.2.1.9 | Bacteroides_fragilis_BOB25__.RAST.CDS.3653 | -
3-isopropylmalate dehydrogenase (EC 1.1.1.85) | 3-Carboxy-2-hydroxy-4-methylpentanoate + NAD+ <-> 3-Carboxy-4-methyl-2-oxopentanoate + H+ + NADH | cytosol | 1.1.1.85 | Bacteroides_fragilis_BOB25__.RAST.CDS.3336 or Bacteroides_fragilis_BOB25__.RAST.CDS.3337 | -
2-Oxo-4-methyl-3-carboxypentanoate decarboxylation | 3-Carboxy-4-methyl-2-oxopentanoate + H+ -> 4-methyl-2-oxopentanoate + CO2 | cytosol | 1.1.1.85 | - | -
3-isopropylmalate dehydratase | 3-Carboxy-2-hydroxy-4-methylpentanoate <-> 2-Isopropylmaleate + H2O | cytosol | 4.2.1.33 | Bacteroides_fragilis_BOB25__.RAST.CDS.3339 or Bacteroides_fragilis_BOB25__.RAST.CDS.3341 or (Bacteroides_fragilis_BOB25__.RAST.CDS.3341 and Bacteroides_fragilis_BOB25__.RAST.CDS.3339) | -
2-isopropylmalate hydratase | 2-Isopropylmaleate + H2O <-> 3-Carboxy-3-hydroxy-4-methylpentanoate | cytosol | 4.2.1.33 | Bacteroides_fragilis_BOB25__.RAST.CDS.3339 or Bacteroides_fragilis_BOB25__.RAST.CDS.3341 or (Bacteroides_fragilis_BOB25__.RAST.CDS.3341 and Bacteroides_fragilis_BOB25__.RAST.CDS.3339) | -
ketol-acid reductoisomerase (2,3-dihydroxy-3-methylbutanoate) | (R)-2,3-Dihydroxy-3-methylbutanoate + NADP+ <-> (S)-2-Acetolactate + H+ + NADPH | cytosol | 1.1.1.86 | Bacteroides_fragilis_BOB25__.RAST.CDS.3648 | -
2-Acetolactate pyruvate-lyase (carboxylating) | (S)-2-Acetolactate + Thiamine diphosphate <-> Hydroxy ethyl Thiamin diphosphate + Pyruvate | cytosol | 2.2.1.6 | Bacteroides_fragilis_BOB25__.RAST.CDS.3651 and Bacteroides_fragilis_BOB25__.RAST.CDS.3652 | -
(S)-2-Aceto-2-hydroxybutanoate pyruvate-lyase (carboxylating) | 2-Oxobutanoate + Hydroxy ethyl Thiamin diphosphate <-> (S)-2-Aceto-2-hydroxybutanoate + Thiamine diphosphate | cytosol | 2.2.1.6 | Bacteroides_fragilis_BOB25__.RAST.CDS.3651 and Bacteroides_fragilis_BOB25__.RAST.CDS.3652 | -
pyruvatethiamin diphosphate acetaldehydetransferase | H+ + Pyruvate + Thiamine diphosphate -> CO2 + Hydroxy ethyl Thiamin diphosphate | cytosol | 2.2.1.6 | Bacteroides_fragilis_BOB25__.RAST.CDS.3652 and Bacteroides_fragilis_BOB25__.RAST.CDS.3651 | -
(S)-2-Acetolactate isomerase | (S)-2-Acetolactate <-> 2-Oxo-3-hydroxyisovalerate | cytosol | 5.4.99.3, 1.1.1.86 | Bacteroides_fragilis_BOB25__.RAST.CDS.3648 | -
ketol-acid reductoisomerase (2,3-dihydroxy-3-methylbutanoate) | (R)-2,3-Dihydroxy-3-methylbutanoate + NADP+ <-> 2-Oxo-3-hydroxyisovalerate + H+ + NADPH | cytosol | 1.1.1.86 | Bacteroides_fragilis_BOB25__.RAST.CDS.3648 | -
Leucine oxidation by gut bacteria | 2 H2O + 3 L-leucine -> CO2 + 2 Isocaproate + Isovalerate, 3-Methylbutanoate + 3 Ammonium | cytosol | - | - | -
Methylmalonyl Coenzyme A Decarboxylase | H+ + (S)-methylmalonyl-CoA(5-) -> CO2 + Propanoyl-CoA | cytosol | 4.1.1.9 | (Bacteroides_fragilis_BOB25__.RAST.CDS.1054 or Bacteroides_fragilis_BOB25__.RAST.CDS.3184) or Bacteroides_fragilis_BOB25__.RAST.CDS.3181 | -
Valine oxidation by gut bacteria | 4 H2O + 5 L-valine -> CO2 + H+ + 6 Isobutyrate, 2-Methylpropanoate + 5 Ammonium | cytosol | - | - | -

Genes: Bacteroides_fragilis_BOB25__.RAST.CDS.3648, Bacteroides_fragilis_BOB25__.RAST.CDS.3342, Bacteroides_fragilis_BOB25__.RAST.CDS.3651, Bacteroides_fragilis_BOB25__.RAST.CDS.3652, Bacteroides_fragilis_BOB25__.RAST.CDS.3653, Bacteroides_fragilis_BOB25__.RAST.CDS.3891, Bacteroides_fragilis_BOB25__.RAST.CDS.3336, Bacteroides_fragilis_BOB25__.RAST.CDS.3337, Bacteroides_fragilis_BOB25__.RAST.CDS.3339, Bacteroides_fragilis_BOB25__.RAST.CDS.3341, Bacteroides_fragilis_BOB25__.RAST.CDS.1054, Bacteroides_fragilis_BOB25__.RAST.CDS.3184, Bacteroides_fragilis_BOB25__.RAST.CDS.3181